# Riboflavin metabolism - Candidatus Thiodictyon syntrophicum
KEGG pathway tsy00740
Organism: Candidatus Thiodictyon syntrophicum (Prokaryotes > Bacteria > other Gammaproteobacteria > Thiodictyon)
Derived from the reference map by orthology, which does not show that the pathway is active here.
Class: Metabolism > Metabolism of cofactors and vitamins

[Riboflavin biosynthesis, plants and bacteria, GTP => riboflavin/FMN/FAD (module M00125, complete in this genome)]
1) GTP => 2,5-Diamino-6-(5-phospho-D-ribosylamino)pyrimidin-4(3H)-one. GTP + 4 H2O <=> Formate + 2,5-Diamino-6-(5-phospho-D-ribosylamino)pyrimidin-4(3H)-one + 2 Orthophosphate (R00425, EC 3.5.4.25). Catalysed by 3,4-dihydroxy 2-butanone 4-phosphate synthase / GTP cyclohydrolase II: THSYN_26070.
2) 2,5-Diamino-6-(5-phospho-D-ribosylamino)pyrimidin-4(3H)-one => 5-Amino-6-(5'-phosphoribosylamino)uracil. 2,5-Diamino-6-(5-phospho-D-ribosylamino)pyrimidin-4(3H)-one + H2O <=> 5-Amino-6-(5'-phosphoribosylamino)uracil + Ammonia (R03459, EC 3.5.4.26). Catalysed by diaminohydroxyphosphoribosylaminopyrimidine deaminase / 5-amino-6-(5-phosphoribosylamino)uracil reductase: THSYN_16585, THSYN_30315.
3) 5-Amino-6-(5'-phosphoribosylamino)uracil => 5-Amino-6-(5'-phospho-D-ribitylamino)uracil. 5-Amino-6-(5'-phospho-D-ribitylamino)uracil + NADP+ <=> 5-Amino-6-(5'-phosphoribosylamino)uracil + NADPH + H+ (R03458, EC 1.1.1.193). Catalysed by diaminohydroxyphosphoribosylaminopyrimidine deaminase / 5-amino-6-(5-phosphoribosylamino)uracil reductase: THSYN_16585, THSYN_30315.
4) 5-Amino-6-(5'-phospho-D-ribitylamino)uracil => 5-Amino-6-(1-D-ribitylamino)uracil. 5-Amino-6-(5'-phospho-D-ribitylamino)uracil + H2O <=> 5-Amino-6-(1-D-ribitylamino)uracil + Orthophosphate (R07280, EC 3.1.3.104). Catalysed by FMN hydrolase / 5-amino-6-(5-phospho-D-ribitylamino)uracil phosphatase: THSYN_28350.
5) New starting compound: D-Ribulose 5-phosphate => L-3,4-Dihydroxybutan-2-one 4-phosphate. D-Ribulose 5-phosphate <=> L-3,4-Dihydroxybutan-2-one 4-phosphate + Formate (R07281, EC 4.1.99.12). Catalysed by 3,4-dihydroxy 2-butanone 4-phosphate synthase / GTP cyclohydrolase II: THSYN_26070.
6) 5-Amino-6-(1-D-ribitylamino)uracil + L-3,4-Dihydroxybutan-2-one 4-phosphate => 6,7-Dimethyl-8-(D-ribityl)lumazine. 5-Amino-6-(1-D-ribitylamino)uracil + L-3,4-Dihydroxybutan-2-one 4-phosphate <=> 6,7-Dimethyl-8-(D-ribityl)lumazine + 2 H2O + Orthophosphate (R04457, EC 2.5.1.78). Catalysed by 6,7-dimethyl-8-ribityllumazine synthase: THSYN_26075.
7) 6,7-Dimethyl-8-(D-ribityl)lumazine => Riboflavin. 2 6,7-Dimethyl-8-(D-ribityl)lumazine <=> Riboflavin + 5-Amino-6-(1-D-ribitylamino)uracil (R00066, EC 2.5.1.9). Catalysed by riboflavin synthase: THSYN_16580.
8) Riboflavin => FMN. ATP + Riboflavin <=> ADP + FMN (R00549, EC 2.7.1.26). Catalysed by riboflavin kinase / FMN adenylyltransferase: THSYN_20995.
9) FMN => FAD. ATP + FMN <=> Diphosphate + FAD (R00161, EC 2.7.7.2). Catalysed by riboflavin kinase / FMN adenylyltransferase: THSYN_20995.

[Further reactions]
FMN => Riboflavin. FMN + H2O <=> Riboflavin + Orthophosphate (R00548, EC 3.1.3.102, 3.1.3.2). Catalysed by acid phosphatase (class A): THSYN_09090; FMN hydrolase / 5-amino-6-(5-phospho-D-ribitylamino)uracil phosphatase: THSYN_28350.
Reduced FMN => Dimethylbenzimidazole. Reduced FMN + Oxygen <=> Dimethylbenzimidazole + D-Erythrose 4-phosphate + H2O (R09083, EC 1.13.11.79). Catalysed by 5,6-dimethylbenzimidazole synthase: THSYN_32055.
Dimethylallyl phosphate + Reduced FMN => Prenylated FMNH2. Dimethylallyl phosphate + Reduced FMN <=> Prenylated FMNH2 + Orthophosphate (R11225, EC 2.5.1.129). Catalysed by flavin prenyltransferase: THSYN_11205.
Dimethylallyl diphosphate => Dimethylallyl phosphate. Dimethylallyl diphosphate + H2O <=> Dimethylallyl phosphate + Orthophosphate (R12896, EC 3.6.1.-). Catalysed by ADP-ribose diphosphatase: THSYN_06450.

[Compounds on the reference map, across all species]
FAD; GTP; FMN; D-Ribulose 5-phosphate; Dimethylallyl diphosphate; Riboflavin; Ribitol; Reduced riboflavin; 5-Amino-6-(5'-phosphoribosylamino)uracil; 2,5-Diamino-6-(5-phospho-D-ribosylamino)pyrimidin-4(3H)-one; FADH2; Prenol; Lumichrome; Reduced FMN; Dimethylbenzimidazole; 6,7-Dimethyl-8-(D-ribityl)lumazine; 5-Amino-6-(5'-phospho-D-ribitylamino)uracil; 5-Amino-6-(1-D-ribitylamino)uracil; 7-Hydroxy-6-methyl-8-ribityllumazine; L-3,4-Dihydroxybutan-2-one 4-phosphate; 2-Amino-5-formylamino-6-(5-phospho-D-ribosylamino)pyrimidin-4(3H)-one; 2,5-Diamino-6-(5-phospho-D-ribitylamino)pyrimidin-4(3H)-one; Dimethylallyl phosphate; Prenylated FMNH2

[Modules complete in this genome]
Riboflavin biosynthesis, plants and bacteria, GTP => riboflavin/FMN/FAD (M00125)

[Related pathways]
Pentose phosphate pathway; Pentose and glucuronate interconversions; Purine metabolism; Porphyrin metabolism; Terpenoid backbone biosynthesis
